A KEGG organism pathway
Organism: Lodderomyces beijingensis (Eukaryotes > Fungi > Ascomycetes > Pichiomycetes)
Projected from a reference pathway through KEGG orthologs, so not all of it need apply to this organism.

[Reactions]
* L-Tyrosine <=> 3-(4-Hydroxyphenyl)pyruvate. L-Tyrosine + 2-Oxoglutarate <=> 3-(4-Hydroxyphenyl)pyruvate + L-Glutamate (R00734, EC 2.6.1.1, 2.6.1.5, 2.6.1.57, 2.6.1.9). Catalysed by histidinol-phosphate aminotransferase: HIS5 (92210148); aromatic amino acid aminotransferase I / 2-aminoadipate transaminase: ARO8 (92209718); aromatic amino acid aminotransferase II: ARO9 (92209203); aspartate aminotransferase, cytoplasmic: AAT21 (92207031); aspartate aminotransferase, mitochondrial: AAT1 (92205674).
* 3-(4-Hydroxyphenyl)pyruvate => Homogentisate. 3-(4-Hydroxyphenyl)pyruvate + Oxygen <=> Homogentisate + CO2 (R02521, EC 1.13.11.27). Catalysed by 4-hydroxyphenylpyruvate dioxygenase: LODBEIA_P25310 (92207727).
* 3,4-Dihydroxyphenylacetate => Homovanillate. S-Adenosyl-L-methionine + 3,4-Dihydroxyphenylacetate <=> S-Adenosyl-L-homocysteine + Homovanillate (R03304, EC 2.1.1.6). Catalysed by catechol O-methyltransferase: LODBEIA_P60680 (92211264).
* Tyramine => 4-Hydroxyphenylacetaldehyde. Tyramine + H2O + Oxygen <=> 4-Hydroxyphenylacetaldehyde + Ammonia + Hydrogen peroxide (R02382, EC 1.4.3.21). Catalysed by primary-amine oxidase: AMO2 (92207707), AMO1 (92209821).
* 3-Fumarylpyruvate => Pyruvate + Fumarate. 3-Fumarylpyruvate + H2O <=> Fumarate + Pyruvate (R01085, EC 3.7.1.5). Catalysed by acylpyruvate hydrolase: LODBEIA_P12910 (92206487).
* L-Tyrosine <=> 3-(4-Hydroxyphenyl)pyruvate. L-Tyrosine + Pyruvate <=> 3-(4-Hydroxyphenyl)pyruvate + L-Alanine (R09254, EC 2.6.1.58). Catalysed by aromatic amino acid aminotransferase II: ARO9.
* Succinate semialdehyde => Succinate. Succinate semialdehyde + NAD+ + H2O <=> Succinate + NADH + H+ (R00713, EC 1.2.1.16). Catalysed by succinate-semialdehyde dehydrogenase / glutarate-semialdehyde dehydrogenase: UGA2 (92208026), LODBEIA_P35220 (92208718).
* Succinate semialdehyde => Succinate. Succinate semialdehyde + NADP+ + H2O <=> Succinate + NADPH + H+ (R00714, EC 1.2.1.16, 1.2.1.79). Catalysed by succinate-semialdehyde dehydrogenase / glutarate-semialdehyde dehydrogenase: UGA2, LODBEIA_P35220.
* Dopamine => 3,4-Dihydroxyphenylacetaldehyde. Dopamine + H2O + Oxygen <=> 3,4-Dihydroxyphenylacetaldehyde + Ammonia + Hydrogen peroxide (R04300, EC 1.4.3.21). Catalysed by primary-amine oxidase: AMO2, AMO1.
* Dopamine => 3-Methoxytyramine. S-Adenosyl-L-methionine + Dopamine <=> S-Adenosyl-L-homocysteine + 3-Methoxytyramine (R04301, EC 2.1.1.6). Catalysed by catechol O-methyltransferase: LODBEIA_P60680.
* 3,4-Dihydroxymandelate <=> 3-Methoxy-4-hydroxymandelate. S-Adenosyl-L-methionine + 3,4-Dihydroxymandelate <=> S-Adenosyl-L-homocysteine + 3-Methoxy-4-hydroxymandelate (R04887, EC 2.1.1.6). Catalysed by catechol O-methyltransferase: LODBEIA_P60680.
* L-Noradrenaline => L-Normetanephrine. S-Adenosyl-L-methionine + L-Noradrenaline <=> S-Adenosyl-L-homocysteine + L-Normetanephrine (R02534, EC 2.1.1.6). Catalysed by catechol O-methyltransferase: LODBEIA_P60680.
* L-Adrenaline => L-Metanephrine. S-Adenosyl-L-methionine + L-Adrenaline <=> S-Adenosyl-L-homocysteine + L-Metanephrine (R02920, EC 2.1.1.6). Catalysed by catechol O-methyltransferase: LODBEIA_P60680.
* 3,4-Dihydroxyphenylethyleneglycol <=> 3,4-Dihydroxymandelaldehyde. 3,4-Dihydroxyphenylethyleneglycol + NAD+ <=> 3,4-Dihydroxymandelaldehyde + NADH + H+ (R04880, EC 1.1.1.1). Catalysed by S-(hydroxymethyl)glutathione dehydrogenase / alcohol dehydrogenase: FDH3 (92207184); alcohol dehydrogenase, propanol-preferring: ADH2 (92205913), ADH5 (92206167), LODBEIA_P24520 (92207648), LODBEIA_P54730 (92210669), LODBEIA_P54740 (92210670), LODBEIA_P54750 (92210671).
* 3,4-Dihydroxyphenylethyleneglycol => 3-Methoxy-4-hydroxyphenylethyleneglycol. S-Adenosyl-L-methionine + 3,4-Dihydroxyphenylethyleneglycol <=> S-Adenosyl-L-homocysteine + 3-Methoxy-4-hydroxyphenylethyleneglycol (R04881, EC 2.1.1.6). Catalysed by catechol O-methyltransferase: LODBEIA_P60680.

Name of this pathway: Tyrosine metabolism - Lodderomyces beijingensis
KEGG pathway lbg00350
Class: Metabolism > Amino acid metabolism
